Organism: Tripterygium wilfordii
Source: MapMan bin assignment (PLAZA 5.0)

Shared ATPase component (3):
TWI53G0508, TWI53G1517, TWI73G0509

Complex (5):
TWI79G0818, TWI79G1536, TWI39G0267, TWI75G0682, TWI23G1095

Complex (8):
TWI14G1311, TWI23G0951, TWI34G1001, TWI36G1542, TWI38G1102, TWI38G1950, TWI63G0110, TWI75G1818

Complex (5):
TWI34G1814, TWI74G0736, TWI75G0018, TWI77G0863, TWI81G0467

MapMan bin: Chromatin organisation > nucleosome remodeling > ISWI chromatin remodeling complexes
Identifier: 12.4.2
Parent bin: Chromatin organisation > nucleosome remodeling
Child terms with annotated genes: Chromatin organisation > nucleosome remodeling > ISWI chromatin remodeling complexes > shared ATPase component (CHR11/CHR17) (3); Chromatin organisation > nucleosome remodeling > ISWI chromatin remodeling complexes > ISWI-CDM complex (5); Chromatin organisation > nucleosome remodeling > ISWI chromatin remodeling complexes > ISWI-CRA complex (8); Chromatin organisation > nucleosome remodeling > ISWI chromatin remodeling complexes > ISWI-CDD complex (5)
